A KEGG organism pathway
Organism: Corynebacterium striatum (Prokaryotes > Bacteria > Actinomycetota > Corynebacterium)
Genes are placed on KEGG's reference pathway by orthology. The organism may not use every step.

## Reaction sequence 1 (genes listed for only part of it)
1) L-Glutamate => 4-Aminobutanoate. Reaction R00261. No gene is listed for this step.
2) 4-Aminobutanoate <=> Succinate semialdehyde. 4-Aminobutanoate + 2-Oxoglutarate <=> Succinate semialdehyde + L-Glutamate (R01648, EC 2.6.1.19). Catalysed by 4-aminobutyrate aminotransferase / (S)-3-amino-2-methylpropionate transaminase / 5-aminovalerate transaminase: CBE89_10380.
3) Succinate semialdehyde => Succinate. Succinate semialdehyde + NAD+ + H2O <=> Succinate + NADH + H+ (R00713, EC 1.2.1.16). Catalysed by succinate-semialdehyde dehydrogenase / glutarate-semialdehyde dehydrogenase: CBE89_00240, CBE89_01335, gabD2 (CBE89_08835), CBE89_10315, CBE89_10375. Alternatively: Succinate semialdehyde + NADP+ + H2O <=> Succinate + NADPH + H+ (R00714, EC 1.2.1.16, 1.2.1.79). Catalysed by succinate-semialdehyde dehydrogenase / glutarate-semialdehyde dehydrogenase: CBE89_00240, CBE89_01335, gabD2, CBE89_10315, CBE89_10375.

## Further reactions
- Acetyl-CoA <=> Acetoacetyl-CoA. 2 Acetyl-CoA <=> CoA + Acetoacetyl-CoA (R00238, EC 2.3.1.9). Catalysed by acetyl-CoA C-acetyltransferase: CBE89_03070, CBE89_10595.
- Succinate <=> Fumarate. Quinone + Succinate <=> Hydroquinone + Fumarate (R02164, EC 1.3.5.1). Catalysed by succinate dehydrogenase flavoprotein subunit: sdhA (CBE89_12445); succinate dehydrogenase iron-sulfur subunit: CBE89_12440; succinate dehydrogenase cytochrome b subunit: CBE89_12450.
- Pyruvate => Acetyl-CoA. Acetyl-CoA + Formate <=> CoA + Pyruvate (R00212, EC 2.3.1.54). Catalysed by formate C-acetyltransferase: CBE89_03445.
- Pyruvate => (S)-2-Acetolactate. (S)-2-Acetolactate + CO2 <=> 2 Pyruvate (R00226, EC 2.2.1.6). Catalysed by acetolactate synthase I/II/III large subunit: CBE89_07880, CBE89_10280; acetolactate synthase I/III small subunit: CBE89_07875.
- (S)-2-Acetolactate => (R)-Acetoin. (S)-2-Acetolactate <=> (R)-Acetoin + CO2 (R02948, EC 4.1.1.5). Catalysed by acetolactate decarboxylase: CBE89_10690.
- Crotonoyl-CoA <=> (S)-3-Hydroxybutanoyl-CoA. (S)-3-Hydroxybutanoyl-CoA <=> Crotonoyl-CoA + H2O (R03026, EC 4.2.1.150). Catalysed by short-chain-enoyl-CoA hydratase: CBE89_01600.
- (S)-3-Hydroxybutanoyl-CoA <=> Acetoacetyl-CoA. (S)-3-Hydroxybutanoyl-CoA + NAD+ <=> Acetoacetyl-CoA + NADH + H+ (R01975, EC 1.1.1.35). Catalysed by 3-hydroxyacyl-CoA dehydrogenase: CBE89_10600.
- (S)-3-Hydroxybutanoyl-CoA <=> Acetoacetyl-CoA. (S)-3-Hydroxybutanoyl-CoA + NADP+ <=> Acetoacetyl-CoA + NADPH + H+ (R01976, EC 1.1.1.157). Catalysed by 3-hydroxybutyryl-CoA dehydrogenase: CBE89_01595.
- Succinyl-CoA <=> Succinate. Succinyl-CoA + Acetate <=> Acetyl-CoA + Succinate (R10343, EC 2.8.3.18). Catalysed by succinyl-CoA:acetate CoA-transferase: CBE89_03170.

This pathway is Butanoate metabolism - Corynebacterium striatum.
KEGG pathway cstr00650
Class: Metabolism > Carbohydrate metabolism
